Pathway: Pantothenate and CoA biosynthesis - Pseudoduganella chitinolytica
KEGG pathway tct00770
Organism: Pseudoduganella chitinolytica (Prokaryotes > Bacteria > Betaproteobacteria > Pseudoduganella)
Genes are placed on KEGG's reference pathway by orthology. The organism may not use every step.
Class: Metabolism > Metabolism of cofactors and vitamins

Pyrimidine degradation, uracil => beta-alanine, thymine => 3-aminoisobutanoate (module M00046, complete in this genome):
(1) Uracil <=> 5,6-Dihydrouracil. 5,6-Dihydrouracil + NAD+ <=> Uracil + NADH + H+ (R00977, EC 1.3.1.1). Catalysed by dihydropyrimidine dehydrogenase (NAD+) subunit PreT: PX653_15370; dihydropyrimidine dehydrogenase (NAD+) subunit PreA: preA (PX653_15365).
(2) 5,6-Dihydrouracil => 3-Ureidopropionate. 5,6-Dihydrouracil + H2O <=> 3-Ureidopropionate (R02269, EC 3.5.2.2). Catalysed by dihydropyrimidinase: hydA (PX653_15355).
(3) 3-Ureidopropionate => beta-Alanine. 3-Ureidopropionate + H2O <=> beta-Alanine + CO2 + Ammonia (R00905, EC 3.5.1.6). Catalysed by beta-ureidopropionase / N-carbamoyl-L-amino-acid hydrolase: PX653_15350.
(4) New starting compound: Thymine => (R)-5,6-Dihydrothymine. (R)-5,6-Dihydrothymine + NAD+ <=> Thymine + NADH + H+ (R11026, EC 1.3.1.1). Catalysed by dihydropyrimidine dehydrogenase (NAD+) subunit PreT: PX653_15370; dihydropyrimidine dehydrogenase (NAD+) subunit PreA: preA.
(5) (R)-5,6-Dihydrothymine => (R)-3-Ureidoisobutyrate. (R)-5,6-Dihydrothymine + H2O <=> (R)-3-Ureidoisobutyrate (R03055, EC 3.5.2.2). Catalysed by dihydropyrimidinase: hydA.
(6) (R)-3-Ureidoisobutyrate => (R)-3-Amino-2-methylpropanoate. (R)-3-Ureidoisobutyrate + H2O <=> (R)-3-Amino-2-methylpropanoate + CO2 + Ammonia (R04666, EC 3.5.1.6). Catalysed by beta-ureidopropionase / N-carbamoyl-L-amino-acid hydrolase: PX653_15350.

Pantothenate biosynthesis, valine/L-aspartate => pantothenate (module M00119, partly present):
(1) L-Valine <=> 3-Methyl-2-oxobutanoic acid. L-Valine + 2-Oxoglutarate <=> 3-Methyl-2-oxobutanoic acid + L-Glutamate (R01214, EC 2.6.1.42). Catalysed by branched-chain amino acid aminotransferase: PX653_12000.
(2) 3-Methyl-2-oxobutanoic acid => 2-Dehydropantoate. 5,10-Methylenetetrahydrofolate + 3-Methyl-2-oxobutanoic acid + H2O <=> Tetrahydrofolate + 2-Dehydropantoate (R01226, EC 2.1.2.11). Catalysed by 3-methyl-2-oxobutanoate hydroxymethyltransferase: panB (PX653_18755).
(3) 2-Dehydropantoate <=> (R)-Pantoate. (R)-Pantoate + NADP+ <=> 2-Dehydropantoate + NADPH + H+ (R02472, EC 1.1.1.169). Catalysed by 2-dehydropantoate 2-reductase: PX653_11640.
(4) New starting compound: L-Aspartate => beta-Alanine. Reaction R00489. No gene is listed for this step.
(5) (R)-Pantoate + beta-Alanine => Pantothenate. ATP + (R)-Pantoate + beta-Alanine <=> AMP + Diphosphate + Pantothenate (R02473, EC 6.3.2.1). Catalysed by pantoate--beta-alanine ligase: panC (PX653_03050).

Further reactions:
D-4'-Phosphopantothenate => (R)-4'-Phosphopantothenoyl-L-cysteine. CTP + D-4'-Phosphopantothenate + L-Cysteine <=> CMP + Diphosphate + (R)-4'-Phosphopantothenoyl-L-cysteine (R04231, EC 6.3.2.5). Catalysed by phosphopantothenoylcysteine decarboxylase / phosphopantothenate---cysteine ligase: coaBC (PX653_27825).
(R)-4'-Phosphopantothenoyl-L-cysteine => Pantetheine 4'-phosphate. (R)-4'-Phosphopantothenoyl-L-cysteine <=> Pantetheine 4'-phosphate + CO2 (R03269, EC 4.1.1.36). Catalysed by phosphopantothenoylcysteine decarboxylase / phosphopantothenate---cysteine ligase: coaBC.
Pantetheine 4'-phosphate <=> Dephospho-CoA. ATP + Pantetheine 4'-phosphate <=> Diphosphate + Dephospho-CoA (R03035, EC 2.7.7.3). Catalysed by pantetheine-phosphate adenylyltransferase: coaD (PX653_21500).
Pantothenate => D-4'-Phosphopantothenate. ATP + Pantothenate <=> ADP + D-4'-Phosphopantothenate (R03018, EC 2.7.1.33). Catalysed by type III pantothenate kinase: PX653_16725.
3-Aminopropanal => beta-Alanine. 3-Aminopropanal + NAD+ + H2O <=> beta-Alanine + NADH + H+ (R00904, EC 1.2.1.3). Catalysed by aldehyde dehydrogenase (NAD+): PX653_15445, PX653_26440.
CoA + Apo-[acyl-carrier protein] => Acyl-carrier protein + Adenosine 3',5'-bisphosphate. CoA + Apo-[acyl-carrier protein] <=> Adenosine 3',5'-bisphosphate + Acyl-carrier protein (R01625, EC 2.7.8.7). Catalysed by holo-[acyl-carrier protein] synthase: acpS (PX653_03460).
Acyl-carrier protein => Pantetheine 4'-phosphate + Apo-[acyl-carrier protein]. Acyl-carrier protein + H2O <=> Pantetheine 4'-phosphate + Apo-[acyl-carrier protein] (R01623, EC 3.1.4.14). Catalysed by acyl carrier protein phosphodiesterase: PX653_21520.
Pyruvate => (S)-2-Acetolactate. (S)-2-Acetolactate + CO2 <=> 2 Pyruvate (R00226, EC 2.2.1.6). Catalysed by acetolactate synthase I/II/III large subunit: PX653_02075, PX653_15865; acetolactate synthase I/III small subunit: ilvN (PX653_02080).
(S)-2-Acetolactate => (R)-2,3-Dihydroxy-3-methylbutanoate. (R)-2,3-Dihydroxy-3-methylbutanoate + NADP+ <=> (S)-2-Acetolactate + NADPH + H+ (R04439, EC 1.1.1.86). Catalysed by ketol-acid reductoisomerase: ilvC (PX653_02085).
(R)-2,3-Dihydroxy-3-methylbutanoate => 3-Methyl-2-oxobutanoic acid. (R)-2,3-Dihydroxy-3-methylbutanoate <=> 3-Methyl-2-oxobutanoic acid + H2O (R04441, EC 4.2.1.9). Catalysed by dihydroxy-acid dehydratase: ilvD (PX653_27330).
Pantetheine => Pantetheine 4'-phosphate. ATP + Pantetheine <=> ADP + Pantetheine 4'-phosphate (R02971, EC 2.7.1.33). Catalysed by type III pantothenate kinase: PX653_16725.
N-((R)-Pantothenoyl)-L-cysteine => (R)-4'-Phosphopantothenoyl-L-cysteine. ATP + N-((R)-Pantothenoyl)-L-cysteine <=> ADP + (R)-4'-Phosphopantothenoyl-L-cysteine (R04391, EC 2.7.1.33). Catalysed by type III pantothenate kinase: PX653_16725.

Modules complete in this genome:
Valine/isoleucine biosynthesis, pyruvate => valine / 2-oxobutanoate => isoleucine (M00019)
Pyrimidine degradation, uracil => beta-alanine, thymine => 3-aminoisobutanoate (M00046)
